A KEGG organism pathway
Organism: Candidatus Lokiarchaeum sp. GC14_75 (Prokaryotes > Archaea > Promethearchaeota > Lokiarchaeum)
Derived from the reference map by orthology, which does not show that the pathway is active here.

## Reaction sequence 1 (genes listed for only part of it)
Step 1: L-Ornithine <=> L-Glutamate 5-semialdehyde. L-Ornithine + 2-Oxoglutarate <=> L-Glutamate 5-semialdehyde + L-Glutamate (R00667, EC 2.6.1.13). Catalysed by ornithine--oxo-acid transaminase: rocD (Lokiarch_11600).
Step 2: L-Glutamate 5-semialdehyde <=> (S)-1-Pyrroline-5-carboxylate. L-Glutamate 5-semialdehyde <=> (S)-1-Pyrroline-5-carboxylate + H2O (R03314). Non-enzymatic.
Step 3: (S)-1-Pyrroline-5-carboxylate <=> L-Proline. L-Proline + NAD+ <=> (S)-1-Pyrroline-5-carboxylate + NADH + H+ (R01248, EC 1.5.1.2). Catalysed by pyrroline-5-carboxylate reductase: proC (Lokiarch_34030). Alternatively: L-Proline + NADP+ <=> (S)-1-Pyrroline-5-carboxylate + NADPH + H+ (R01251, EC 1.5.1.2). Catalysed by pyrroline-5-carboxylate reductase: proC.
Step 4: L-Proline => (S)-1-Pyrroline-5-carboxylate. Reaction R01253. No gene is listed for this step.

## Reaction sequence 2 (genes listed for only part of it)
Step 1: L-Arginine => Agmatine. Reaction R00566. No gene is listed for this step.
Step 2: Agmatine => Putrescine. Agmatine + H2O <=> Putrescine + Urea (R01157, EC 3.5.3.11). Catalysed by agmatinase: Lokiarch_27560, Lokiarch_47980.
Step 3: New starting compound: S-Adenosyl-L-methionine => S-Adenosylmethioninamine. Reaction R00178. No gene is listed for this step.
Step 4: S-Adenosylmethioninamine + Putrescine => Spermidine. S-Adenosylmethioninamine + Putrescine <=> 5'-Methylthioadenosine + Spermidine (R01920, EC 2.5.1.16). Catalysed by spermidine synthase: speE (Lokiarch_12210).

## Further reactions
  Putrescine => N-Acetylputrescine. Acetyl-CoA + Putrescine <=> CoA + N-Acetylputrescine (R01154, EC 2.3.1.57). Catalysed by diamine N-acetyltransferase: bltD (Lokiarch_14760).
  Creatinine <=> Creatine. Creatinine + H2O <=> Creatine (R01884, EC 3.5.2.10). Catalysed by creatinine amidohydrolase: crnA (Lokiarch_38380).
  Creatinine => N-Methylhydantoin. Creatinine + H2O <=> N-Methylhydantoin + Ammonia (R02922, EC 3.5.4.21). Catalysed by cytosine/creatinine deaminase: Lokiarch_40350.
  L-1-Pyrroline-3-hydroxy-5-carboxylate => Hydroxyproline. Hydroxyproline + NAD+ <=> L-1-Pyrroline-3-hydroxy-5-carboxylate + NADH + H+ (R03291, EC 1.5.1.2). Catalysed by pyrroline-5-carboxylate reductase: proC.
  L-1-Pyrroline-3-hydroxy-5-carboxylate => Hydroxyproline. Hydroxyproline + NADP+ <=> L-1-Pyrroline-3-hydroxy-5-carboxylate + NADPH + H+ (R03293, EC 1.5.1.2). Catalysed by pyrroline-5-carboxylate reductase: proC.
  L-erythro-4-Hydroxyglutamate => (4R)-4-Hydroxy-2-oxoglutarate. L-erythro-4-Hydroxyglutamate + 2-Oxoglutarate <=> (4R)-4-Hydroxy-2-oxoglutarate + L-Glutamate (R05052, EC 2.6.1.1). Catalysed by aspartate aminotransferase: Lokiarch_25260, Lokiarch_32140.
  Peptide => L-Proline. Peptide + H2O <=> L-Proline + Peptide (R00135, EC 3.4.11.5). Catalysed by proline iminopeptidase: pip_1 (Lokiarch_13400), fpaP (Lokiarch_35750).

Name of this pathway: Arginine and proline metabolism - Candidatus Lokiarchaeum sp. GC14_75
KEGG pathway loki00330
Class: Metabolism > Amino acid metabolism
